Progesterone-mediated oocyte maturation - Girardinichthys multiradiatus (darkedged splitfin)
KEGG pathway gmu04914
Organism: Girardinichthys multiradiatus (darkedged splitfin) (Eukaryotes > Animals > Fishes > other Teleostei)
The steps and any description are KEGG's general ones. This genome's genes are matched to them by orthology.
Class: Organismal Systems > Endocrine system

Xenopus oocytes are naturally arrested at G2 of meiosis I. Exposure to either insulin/IGF-1 or the steroid hormone progesterone breaks this arrest and induces resumption of the two meiotic division cycles and maturation of the oocyte into a mature, fertilizable egg. This process is termed oocyte maturation. The transition is accompanied by an increase in maturation promoting factor (MPF or Cdc2/cyclin B) which precedes germinal vesicle breakdown (GVBD). Most reports point towards the Mos-MEK1-ERK2 pathway [where ERK is an extracellular signal-related protein kinase, MEK is a MAPK/ERK kinase and Mos is a p42(MAPK) activator] and the polo-like kinase/CDC25 pathway as responsible for the activation of MPF in meiosis, most likely triggered by a decrease in cAMP.

[Interactions and regulation (reference wiring, genes placed by orthology)]
  spdya activates cdk1 and cdk2.
  Progesterone activates pgr.
  pgr activates pik3cb group (pik3cb, pik3cd, pik3r1, pik3r3b, pik3r2, 124870477 [PIK3CA_B_D], 124873577 [PIK3CA_B_D], 124880409 [PIK3CA_B_D], 124870480 [PIK3R1_2_3], 124877742 [PIK3R1_2_3], 124873683 [PIK3R1_2_3]) and mapk10 group (mapk10, mapk8a, mapk9, mapk8b, mapk14b, mapk13, mapk12a, mapk14a, mapk11, zgc:171775, 124882732 [P38]).
  gnai1 group (gnai1, gnai2b, gnai3, 124856710 [GNAI], 124856802 [GNAI]) inhibits adcy2a group (adcy2a, adcy2b, adcy3a, adcy5, adcy7, adcy8, adcy9a, 124870286 [ADCY1], 124874521 [ADCY1], 124882389 [ADCY3], 124870631 [ADCY6], 124871149 [ADCY6], si:dkey-206f10.1, 124861404 [ADCY8], 124862755 [ADCY9], 124864776 [ADCY9]).
  adcy2a group is linked to prkacbb group (prkacbb, prkacba, 124862895 [PKA], 124864749 [PKA], 124869187 [PKA]) via 3',5'-Cyclic AMP.
  aurka activates cpeb4b group (cpeb4b, cpeb3, cpeb2, 124867180 [CPEB], 124860452 [CPEB]) by phosphorylation.
  hsp90ab1/hsp90aa1.2/hsp90aa1.1 activates mos.
  mos activates map2k1 by phosphorylation.
  map2k1 activates mapk1/124863274 [ERK]/124864295 [ERK] by phosphorylation.
  mapk1/124863274 [ERK]/124864295 [ERK] activates rps6ka1 group (rps6ka1, rps6ka3b, rps6kal, rps6ka2) by phosphorylation.
  rps6ka1 group activates bub1 by phosphorylation.
  rps6ka1 group inhibits pkmyt1 by phosphorylation.
  pkmyt1 inhibits cdk1 by phosphorylation.
  bub1 acts indirectly on mad1l1/mad2l1/mad2l2.
  mad1l1/mad2l1/mad2l2 inhibits fzr1b/fzr1a.
  fzr1b/fzr1a acts indirectly on anapc1 group (anapc1, anapc4, anapc5, cdc16, anapc7, cdc23, anapc10, anapc11, cdc26, anapc13, anapc15, anapc16, 124862802 [APC2], 124864244 [APC2], 124863581 [APC3], 124865047 [APC3]).
  plk1 activates cdc25b by phosphorylation.
  cdc25b activates cdk1 by dephosphorylation.
  insb/ins activates igf1ra/124866795 [IGF1R].
  igf1ra/124866795 [IGF1R] acts indirectly on pik3cb group and kras/124863530 [KRAS]/124864335 [KRAS].
  pik3cb group is linked to akt2 group (akt2, akt3b, akt1, 124858601 [AKT]) via Phosphatidylinositol-3,4,5-trisphosphate/1-Phosphatidyl-1D-myo-inositol 3,4-bisphosphate.
  akt2 group activates pde3b by phosphorylation.
  kras/124863530 [KRAS]/124864335 [KRAS] activates braf/raf1a/araf.
  igf3/igf1 activates igf1ra/124866795 [IGF1R].
  ccnb1 binds cdk1.

[Genes]
  pgr (124883700): progesterone receptor [K08556]
  124870480: phosphatidylinositol 3-kinase regulatory subunit gamma-like isoform X1 [K02649]
  124877742: phosphatidylinositol 3-kinase regulatory subunit alpha-like isoform X1 [K02649]
  pik3r1 (124872596): phosphatidylinositol 3-kinase regulatory subunit alpha isoform X1 [K02649]
  124873683: phosphatidylinositol 3-kinase regulatory subunit gamma-like isoform X1 [K02649]
  pik3r3b (124873763): phosphoinositide-3-kinase, regulatory subunit 3b (gamma) isoform X1 [K02649]
  pik3r2 (124869460): phosphatidylinositol 3-kinase regulatory subunit beta [K02649]
  124870477: phosphatidylinositol 4,5-bisphosphate 3-kinase catalytic subunit alpha isoform [K00922; EC 2.7.1.153]
  pik3cb (124884243): phosphatidylinositol 4,5-bisphosphate 3-kinase catalytic subunit beta isoform [K00922; EC 2.7.1.153]
  124873577: phosphatidylinositol 4,5-bisphosphate 3-kinase catalytic subunit alpha isoform-like isoform X1 [K00922; EC 2.7.1.153]
  124880409: phosphatidylinositol 4,5-bisphosphate 3-kinase catalytic subunit alpha isoform-like isoform X1 [K00922; EC 2.7.1.153]
  pik3cd (124875686): phosphatidylinositol 4,5-bisphosphate 3-kinase catalytic subunit delta isoform [K00922; EC 2.7.1.153]
  mapk10 (124872468): mitogen-activated protein kinase 10 isoform X1 [K04440; EC 2.7.11.24]
  mapk8a (124859135): mitogen-activated protein kinase 8 [K04440; EC 2.7.11.24]
  mapk9 (124860150): mitogen-activated protein kinase 9 isoform X1 [K04440; EC 2.7.11.24]
  mapk8b (124875307): mitogen-activated protein kinase 8 isoform X1 [K04440; EC 2.7.11.24]
  mapk14b (124857113): mitogen-activated protein kinase 14B isoform X1 [K04441; EC 2.7.11.24]
  zgc:171775 (124871744): STKc_p38 domain-containing protein [K04441; EC 2.7.11.24]
  mapk13 (124872081): mitogen-activated protein kinase 13 [K04441; EC 2.7.11.24]
  mapk12a (124858438): mitogen-activated protein kinase 12 isoform X1 [K04441; EC 2.7.11.24]
  mapk14a (124868188): mitogen-activated protein kinase 14A [K04441; EC 2.7.11.24]
  124882732: mitogen-activated protein kinase 12-like [K04441; EC 2.7.11.24]
  mapk11 (124882947): mitogen-activated protein kinase 11 isoform X1 [K04441; EC 2.7.11.24]
  gnai1 (124883132): guanine nucleotide-binding protein G(i) subunit alpha-1 [K04630]
  124856710: guanine nucleotide-binding protein G(i) subunit alpha-2-like [K04630]
  124856802: guanine nucleotide-binding protein G(i) subunit alpha-1-like isoform X1 [K04630]
  gnai2b (124857223): guanine nucleotide-binding protein G(i) subunit alpha-2b [K04630]
  gnai3 (124867024): guanine nucleotide-binding protein G(i) subunit alpha isoform X1 [K04630]
  124870286: adenylate cyclase type 1-like isoform X1 [K08041; EC 4.6.1.1]
  124874521: adenylate cyclase type 1-like [K08041; EC 4.6.1.1]
  adcy2a (124865559): adenylate cyclase type 2 isoform X1 [K08042; EC 4.6.1.1]
  adcy2b (124879381): adenylate cyclase type 2b isoform X1 [K08042; EC 4.6.1.1]
  adcy3a (124865677): adenylate cyclase type 3 isoform X1 [K08043; EC 4.6.1.1]
  124882389: adenylate cyclase type 3-like isoform X1 [K08043; EC 4.6.1.1]
  adcy5 (124871401): adenylate cyclase type 5 isoform X1 [K08045; EC 4.6.1.1]
  124870631: adenylate cyclase type 6-like isoform X1 [K08046; EC 4.6.1.1]
  124871149: adenylate cyclase type 6-like [K08046; EC 4.6.1.1]
  adcy7 (124867163): adenylate cyclase type 7 isoform X1 [K08047; EC 4.6.1.1]
  adcy8 (124870367): adenylate cyclase type 8 isoform X1 [K08048; EC 4.6.1.1]
  si:dkey-206f10.1 (124881823): adenylate cyclase type 8 isoform X1 [K08048; EC 4.6.1.1]
  124861404: adenylate cyclase type 8-like [K08048; EC 4.6.1.1]
  124862755: adenylate cyclase type 9-like [K08049; EC 4.6.1.1]
  124864776: adenylate cyclase type 9-like [K08049; EC 4.6.1.1]
  adcy9a (124867768): adenylate cyclase type 9 [K08049; EC 4.6.1.1]
  124862895: cAMP-dependent protein kinase catalytic subunit alpha-like [K04345; EC 2.7.11.11]
  prkacbb (124870299): protein kinase, cAMP-dependent, catalytic, beta b isoform X1 [K04345; EC 2.7.11.11]
  124864749: cAMP-dependent protein kinase catalytic subunit alpha isoform X1 [K04345; EC 2.7.11.11]
  prkacba (124873964): protein kinase, cAMP-dependent, catalytic, beta a isoform X1 [K04345; EC 2.7.11.11]
  124869187: cAMP-dependent protein kinase catalytic subunit alpha-like [K04345; EC 2.7.11.11]
  aurka (124856813): aurora kinase A [K11481; EC 2.7.11.1]
  cpeb4b (124876656): cytoplasmic polyadenylation element-binding protein 4b isoform X1 [K02602]
  cpeb3 (124858998): cytoplasmic polyadenylation element-binding protein 3 isoform X1 [K02602]
  124867180: cytoplasmic polyadenylation element-binding protein 1-like isoform X1 [K02602]
  cpeb2 (124873878): cytoplasmic polyadenylation element-binding protein 2 isoform X1 [K02602]
  124860452: cytoplasmic polyadenylation element-binding protein 4-like isoform X1 [K02602]
  spdya (124884860): speedy protein A [K08694]
  cdk2 (124856775): cyclin-dependent kinase 2 isoform X1 [K02206; EC 2.7.11.22]
  cdk1 (124858741): cyclin-dependent kinase 1 [K02087; EC 2.7.11.22, 2.7.11.23]
  ccna1 (124876903): cyclin-A1 isoform X1 [K06627]
  ccna2 (124859863): cyclin-A2 [K06627]
  mos (124858281): proto-oncogene serine/threonine-protein kinase mos [K04367; EC 2.7.11.1]
  hsp90ab1 (124881972): heat shock protein HSP 90-beta [K04079]
  hsp90aa1.2 (124882148): heat shock protein 90, alpha (cytosolic), class A member 1, tandem duplicate 2 [K04079]
  hsp90aa1.1 (124882308): heat shock protein HSP 90-alpha 1 [K04079]
  map2k1 (124856513): dual specificity mitogen-activated protein kinase kinase 1 [K04368; EC 2.7.12.2]
  124863274: mitogen-activated protein kinase 1-like [K04371; EC 2.7.11.24]
  124864295: mitogen-activated protein kinase 1-like [K04371; EC 2.7.11.24]
  mapk1 (124877799): mitogen-activated protein kinase 1 [K04371; EC 2.7.11.24]
  rps6ka1 (124855459): ribosomal protein S6 kinase alpha-1 isoform X1 [K04373; EC 2.7.11.1]
  rps6ka3b (124858144): ribosomal protein S6 kinase alpha-3 isoform X1 [K04373; EC 2.7.11.1]
  rps6kal (124860006): ribosomal protein S6 kinase alpha-6 [K04373; EC 2.7.11.1]
  rps6ka2 (124867611): ribosomal protein S6 kinase alpha-2 [K04373; EC 2.7.11.1]
  pkmyt1 (124874711): membrane-associated tyrosine- and threonine-specific cdc2-inhibitory kinase [K06633; EC 2.7.11.1]
  ccnb1 (124872201): G2/mitotic-specific cyclin-B1 [K05868]
  ccnp (124883781): cyclin N-terminal domain-containing protein 2 isoform X1 [K21770]
  124866658: G2/mitotic-specific cyclin-B2-like [K21770]
  124867029: G2/mitotic-specific cyclin-B2-like [K21770]
  stk10 (124876895): serine/threonine-protein kinase 10 [K08837; EC 2.7.11.1]
  plk1 (124867824): serine/threonine-protein kinase PLK1 [K06631; EC 2.7.11.21]
  cdc25b (124855992): M-phase inducer phosphatase 2 [K05866; EC 3.1.3.48]
  insb (124860812): preproinsulin b [K04526]
  ins (124875874): insulin isoform X1 [K04526]
  igf3 (124876646): insulin-like growth factor 3 [K05459]
  igf1 (124883008): insulin-like growth factor I isoform X1 [K05459]
  igf1ra (124885065): insulin-like growth factor 1a receptor [K05087; EC 2.7.10.1]
  124866795: insulin-like growth factor 1 receptor [K05087; EC 2.7.10.1]
  akt2 (124883780): RAC-beta serine/threonine-protein kinase [K04456; EC 2.7.11.1]
  124858601: RAC-gamma serine/threonine-protein kinase [K04456; EC 2.7.11.1]
  akt3b (124867765): RAC-gamma serine/threonine-protein kinase [K04456; EC 2.7.11.1]
  akt1 (124855241): RAC-alpha serine/threonine-protein kinase [K04456; EC 2.7.11.1]
  pde3b (124866948): cGMP-inhibited 3',5'-cyclic phosphodiesterase B [K13296; EC 3.1.4.17]
  124863530: GTPase KRas-like isoform X1 [K07827]
  124864335: GTPase KRas-like isoform X1 [K07827]
  kras (124879131): GTPase KRas isoform X1 [K07827]
  araf (124878222): serine/threonine-protein kinase A-Raf [K08845; EC 2.7.11.1]
  braf (124883025): serine/threonine-protein kinase B-raf isoform X1 [K04365; EC 2.7.11.1]
  raf1a (124866030): raf-1 proto-oncogene, serine/threonine kinase a isoform X1 [K04366; EC 2.7.11.1]
  bub1 (124882552): mitotic checkpoint serine/threonine-protein kinase BUB1 [K02178; EC 2.7.11.1]
  mad1l1 (124867922): mitotic spindle assembly checkpoint protein MAD1 isoform X1 [K06679]
  mad2l1 (124880860): mitotic spindle assembly checkpoint protein MAD2A [K02537]
  mad2l2 (124869571): mitotic spindle assembly checkpoint protein MAD2B [K13728]
  fzr1b (124869667): fizzy-related protein homolog [K03364]
  fzr1a (124870509): fizzy/cell division cycle 20 related 1a [K03364]
  anapc1 (124859411): anaphase-promoting complex subunit 1 isoform X1 [K03348]
  124862802: anaphase-promoting complex subunit 2-like [K03349]
  124864244: anaphase-promoting complex subunit 2-like [K03349]
  124863581: cell division cycle protein 27 homolog [K03350]
  124865047: cell division cycle protein 27 homolog [K03350]
  anapc4 (124874570): anaphase-promoting complex subunit 4 isoform X1 [K03351]
  anapc5 (124877583): anaphase-promoting complex subunit 5 [K03352]
  cdc16 (124870824): cell division cycle protein 16 homolog [K03353]
  anapc7 (124877160): anaphase-promoting complex subunit 7 [K03354]
  cdc23 (124876789): cell division cycle protein 23 homolog isoform X1 [K03355]
  anapc10 (124881135): anaphase-promoting complex subunit 10 isoform X1 [K03357]
  anapc11 (124868713): anaphase-promoting complex subunit 11 [K03358]
  cdc26 (124872709): anaphase-promoting complex subunit CDC26 isoform X1 [K03359]
  anapc13 (124878812): anaphase-promoting complex subunit 13 [K12456]
  anapc15 (124883610): anaphase-promoting complex subunit 15 [K25228]
  anapc16 (124875374): anaphase-promoting complex subunit 16 [K25229]
  kif22 (124875144): kinesin-like protein KIF22 [K10403]

[Compounds on the reference map, across all species]
Progesterone; 3',5'-Cyclic AMP; Phosphatidylinositol-3,4,5-trisphosphate; 1-Phosphatidyl-1D-myo-inositol 3,4-bisphosphate

[Related pathways]
  MAPK signaling pathway; Cell cycle
